Emergencia timonensis NTUH-41-K21
=================================

Carbohydrate-active enzymes of this genome, by CAZy family (locus or protein name [GenBank protein]).
Taxonomy ID: 1776384
Lineage: cellular organisms; Bacteria; Bacillati; Bacillota; Clostridia; Peptostreptococcales; Anaerovoracaceae; Emergencia
Glycoside Hydrolases (GH) in 8 proteins; GlycosylTransferases (GT) in 11 proteins; Carbohydrate Esterases (CE) in 1 proteins; Carbohydrate-Binding Modules (CBM) in 5 proteins

GH18 (1): RVY71_01935 [WNX89038.1]
GH23 (3): RVY71_04135 [WNX89463.1]; RVY71_04140 [WNX89464.1]; RVY71_16795 [WNX87849.1]
GH25 (3): RVY71_07235 [WNX90063.1]; RVY71_09995 [WNX90572.1]; RVY71_15260 [WNX87562.1]
GH73 (1): RVY71_09485 [WNX90480.1]
GT2 (3): RVY71_01720 [WNX88998.1]; RVY71_16165 (fragment) [WNX87734.1]; RVY71_17915 [WNX88060.1]
GT28 (3): RVY71_11240 (fragment) [WNX86820.1]; RVY71_11245 (fragment) [WNX86821.1]; RVY71_14720 (MurG) [WNX87460.1]
GT51 (2): RVY71_09590 [WNX90501.1]; RVY71_11760 (fragment) [WNX86918.1]
GT119 (3): RVY71_08125 (RodA) [WNX90233.1]; RVY71_05525 [WNX89729.1]; RVY71_14725 (FtsW) [WNX87461.1]
CE4 (1): RVY71_06710 (PdaA) [WNX89962.1]
CBM12 (1): RVY71_06635 [WNX89947.1]
CBM50 (3): RVY71_10530 [WNX90672.1]; RVY71_02015 [WNX89054.1]; RVY71_13685 [WNX87266.1]
CBM50+CBM50 (1): RVY71_11440 [WNX86858.1]